Reactions with no subsystem in Blautia faecis ERR2221099
Subsystem of AGORA2 Blautia faecis ERR2221099, a genome-scale metabolic model of Blautia faecis ERR2221099, version 2.01. It holds 6 reactions and 11 genes.

1. ATP synthase (four protons for one ATP) (ATPS4), EC 3.6.3.14
   ADP [cytosol] + 4 H+ [extracellular space] + phosphate [cytosol] -> ATP [cytosol] + H2O [cytosol] + 3 H+ [cytosol]
   Genes: ERR2221099.contigs.RAST.CDS.2981 and ERR2221099.contigs.RAST.CDS.2974 and unknown gene and ERR2221099.contigs.RAST.CDS.2982 and ERR2221099.contigs.RAST.CDS.2980 and ERR2221099.contigs.RAST.CDS.2978 and unknown gene and ERR2221099.contigs.RAST.CDS.2979 and unknown gene

2. cytochrome oxidase bd (ubiquinol-8: 2 protons) (CYTBD), EC 1.10.3.14
   2 H+ [cytosol] + 0.5 O2 [cytosol] + Ubiquinol-8 [cytosol] -> H2O [cytosol] + 2 H+ [extracellular space] + Ubiquinone-8 [cytosol]
   Genes: unknown genes and (ERR2221099.contigs.RAST.CDS.4111 or ERR2221099.contigs.RAST.CDS.1747 or ERR2221099.contigs.RAST.CDS.2174) and unknown gene and ERR2221099.contigs.RAST.CDS.1746 and unknown gene

3. NADH dehydrogenase (menaquinone-8 & 0 protons) (NADH10), EC 1.6.5.3
   H+ + Menaquinone 8 + NADH -> Menaquinol 8 + NAD+  (cytosol)
   Genes: ERR2221099.contigs.RAST.CDS.1322

4. NADH dehydrogenase (ubiquinone-8 ) (NADH5), EC 1.6.5.3
   H+ + NADH + Ubiquinone-8 -> NAD+ + Ubiquinol-8  (cytosol)
   Genes: ERR2221099.contigs.RAST.CDS.1322

5. NADH dehydrogenase (demethylmenaquinone-8 & 0 protons) (NADH9), EC 1.6.5.3
   2-Demethylmenaquinone 8 + H+ + NADH -> 2-Demethylmenaquinol 8 + NAD+  (cytosol)
   Genes: ERR2221099.contigs.RAST.CDS.1322

6. bio1
   0.0030965 10-Formyltetrahydrofolate + 0.0030965 2-Demethylmenaquinone 8 + 0.0030965 5-Methyltetrahydrofolate + 0.0030965 acyl carrier protein + 0.025011 Peptidoglycan polymer (n subunits) + 0.0030965 Adenosylcobalamin + 0.42793 L-alanine + 0.0030965 S-Adenosyl-L-methionine + 0.2467 L-arginine + 0.20083 L-asparagine + 0.20083 L-aspartate + 40.1102 ATP + 0.0030965 calcium(2+) + 0.0030965 Chloride + 0.010648 cardiolipin (tetraoctadecanoyl, n-C18:0) + 0.010648 cardiolipin (14-methyl-hexadecanoyl, anteiso-C17) + 0.010648 cardiolipin (15-methyl-hexadecanoyl, iso-C17) + 0.0030965 CoA + 0.0030965 Co2+ + 0.084104 CTP + 0.0030965 Cu2+ + 0.076147 L-cysteine + 0.018386 dATP + 0.013657 dCTP + 0.013657 dGTP + DNA replication + 0.018386 dTTP + 0.0030965 FAD + 0.0030965 Fe2+ + 0.0030965 Fe3+ + 0.21909 L-glutamine + 0.21909 L-glutamate + 0.50987 Glycine + 0.001806 glycerol teichoic acid (n=45), linked, unsubstituted + 0.001806 glycerol teichoic acid (n=45), linked, D-ala substituted + 0.001806 glycerol teichoic acid (n=45), linked, glucose substituted + 0.0030965 Reduced glutathione + 0.13541 GTP + 35.5403 H2O + 0.079264 L-histidine + 0.2418 L-isoleucine + 0.0030965 potassium + 0.37539 L-leucine + 0.28544 L-lysine + 0.1278 L-methionine + 0.0030965 magnesium + 0.0030965 Mn2+ + 0.0030965 Menaquinone 8 + 0.0030965 NAD+ + 0.0030965 NADP+ + 0.010648 phosphatidylethanolamine (dioctadecanoyl, n-C18:0) + 0.010648 Phosphatidylethanolamine (14-methyl-hexadecanoyl, anteiso-C17) + 0.010648 Phosphatidylethanolamine (15-methyl-hexadecanoyl, iso-C17) + 0.010648 Phosphatidylglycerol (dioctadecanoyl, n-C18:0) + 0.010648 Phosphatidylglycerol (14-methyl-hexadecanoyl, anteiso-C17) + 0.010648 Phosphatidylglycerol (15-methyl-hexadecanoyl, iso-C17) + 0.15452 L-phenylalanine + 0.0030965 Protoheme + 0.18435 L-proline + Protein biosynthesis + 0.0030965 Putrescine + 0.0030965 Pyridoxal 5-phosphate + 0.0030965 Ubiquinone-8 + 0.0030965 Riboflavin + RNA transcription + 0.17946 L-serine + 0.0030965 Siroheme + 0.0030965 sulfate + 0.0030965 Spermidine + 0.001885 minor teichoic acid (acetylgalactosamine glucose phosphate, n=30) + 0.001806 teichuronic acid (GlcA + GalNac, 45 repeating unit) + 0.0030965 5,6,7,8-Tetrahydrofolate + 0.0030965 Thiamine diphosphate + 0.21107 L-threonine + 0.047202 L-tryptophan + 0.12068 L-tyrosine + 0.025011 Undecaprenyl diphosphate + 0.001806 UDP-D-glucuronate + 0.090832 UTP + 0.35223 L-valine + 0.0030965 Zinc -> 0.025011 Peptidoglycan polymer (n-1 subunits) + 40 ADP + 0.0030965 apoprotein + Produced biomass + 0.0030965 Cobinamide + 0.0030965 5,6-Dimethylbenzimidazole + 40 H+ + 39.9969 phosphate + 0.48461 Diphosphate  (cytosol)

Genes: ERR2221099.contigs.RAST.CDS.2981, ERR2221099.contigs.RAST.CDS.2974, ERR2221099.contigs.RAST.CDS.2982, ERR2221099.contigs.RAST.CDS.2980, ERR2221099.contigs.RAST.CDS.2978, ERR2221099.contigs.RAST.CDS.2979, ERR2221099.contigs.RAST.CDS.4111, ERR2221099.contigs.RAST.CDS.1747, ERR2221099.contigs.RAST.CDS.2174, ERR2221099.contigs.RAST.CDS.1746, ERR2221099.contigs.RAST.CDS.1322